# Chamaesiphon minutus PCC 6605

Carbohydrate-active enzymes of this genome, by CAZy family (locus or protein name [GenBank protein]).
Taxonomy ID: 1173020
Lineage: cellular organisms; Bacteria; Bacillati; Cyanobacteriota/Melainabacteria group; Cyanobacteriota; Cyanophyceae; Gomontiellales; Chamaesiphonaceae; Chamaesiphon; Chamaesiphon minutus
Glycoside Hydrolases (GH) in 29 proteins; GlycosylTransferases (GT) in 104 proteins; Carbohydrate Esterases (CE) in 4 proteins; Carbohydrate-Binding Modules (CBM) in 4 proteins

GH2
  Cha6605_0891 [AFY92151.1]
GH3
  Cha6605_0231 [AFY91533.1]
GH9
  Cha6605_0890 [AFY92150.1]
GH10
  Cha6605_2835 [AFY93871.1]
GH13
  Cha6605_2740 [AFY93779.1]
  Cha6605_3115 [AFY94137.1]
  Cha6605_4271 [AFY95212.1]
  Cha6605_4780 [AFY95695.1]
GH25
  Cha6605_4948 [AFY95856.1]
GH32
  Cha6605_3777 [AFY94748.1]
GH37
  Cha6605_3117 [AFY94139.1]
GH38
  Cha6605_2812 [AFY93848.1]
GH57
  Cha6605_0361 [AFY91660.1]
  Cha6605_4443 [AFY95375.1]
GH65
  Cha6605_1181 [AFY92400.1]
  Cha6605_6063 [AFY96902.1]
GH77
  Cha6605_5375 [AFY96262.1]
GH102
  Cha6605_5686 [AFY96543.1]
GH104
  Cha6605_1952 [AFY93059.1]
  Cha6605_5380 [AFY96267.1]
GH116
  Cha6605_5854 [AFY96705.1]
GH176
  Cha6605_0793 [AFY92061.1]
  Cha6605_5024 [AFY95930.1]
GHnc
  Cha6605_1456 [AFY92626.1]
  Cha6605_3991 [AFY94953.1]
  Cha6605_6111 [AFY96947.1]
GT1
  Cha6605_2472 [AFY93528.1]
  Cha6605_2473 [AFY93529.1]
  Cha6605_5614 [AFY96486.1]
  Cha6605_6134 [AFY96966.1]
  Cha6605_6173 [AFY97003.1]
GT2
  Cha6605_0322 [AFY91622.1]
  Cha6605_0423 [AFY91718.1]
  Cha6605_0727 [AFY91998.1]
  Cha6605_0769 [AFY92037.1]
  Cha6605_0892 [AFY92152.1]
  Cha6605_1497 [AFY92662.1]
  Cha6605_1501 [AFY92666.1]
  Cha6605_1503 [AFY92668.1]
  Cha6605_2840 [AFY93876.1]
  Cha6605_3450 [AFY94442.1]
  Cha6605_4665 [AFY95583.1]
  Cha6605_4678 [AFY95596.1]
  Cha6605_5719 [AFY96576.1]
  Cha6605_5720 [AFY96577.1]
  Cha6605_5725 [AFY96582.1]
  Cha6605_5803 [AFY96658.1]
  Cha6605_5945 [AFY96791.1]
  Cha6605_0070 [AFY91377.1]
  Cha6605_0300 [AFY91600.1]
  Cha6605_0303 [AFY91603.1]
  Cha6605_1499 [AFY92664.1]
  Cha6605_1500 [AFY92665.1]
  Cha6605_2474 [AFY93530.1]
  Cha6605_2829 [AFY93865.1]
  Cha6605_3239 [AFY94249.1]
GT2+GT4
  Cha6605_3692 [AFY94670.1]
GT4
  Cha6605_0127 [AFY91434.1]
  Cha6605_0299 [AFY91599.1]
  Cha6605_0343 [AFY91642.1]
  Cha6605_0546 [AFY91829.1]
  Cha6605_0696 (fragment) [AFY91968.1]
  Cha6605_1493 [AFY92658.1]
  Cha6605_1494 [AFY92659.1]
  Cha6605_1498 [AFY92663.1]
  Cha6605_1932 [AFY93039.1]
  Cha6605_2834 [AFY93870.1]
  Cha6605_2913 [AFY93946.1]
  Cha6605_3591 [AFY94577.1]
  Cha6605_4275 [AFY95216.1]
  Cha6605_4434 [AFY95366.1]
  Cha6605_4436 [AFY95368.1]
  Cha6605_4663 [AFY95581.1]
  Cha6605_4669 [AFY95587.1]
  Cha6605_4671 [AFY95589.1]
  Cha6605_4674 [AFY95592.1]
  Cha6605_4685 [AFY95603.1]
  Cha6605_4946 [AFY95854.1]
  Cha6605_5458 [AFY96343.1]
  Cha6605_5459 [AFY96344.1]
  Cha6605_5508 [AFY96388.1]
  Cha6605_5749 [AFY96605.1]
  Cha6605_5934 [AFY96780.1]
  Cha6605_5935 [AFY96781.1]
  Cha6605_5936 [AFY96782.1]
  Cha6605_5939 [AFY96785.1]
  Cha6605_5940 [AFY96786.1]
  Cha6605_5943 [AFY96789.1]
  Cha6605_5944 [AFY96790.1]
  Cha6605_5949 [AFY96795.1]
  Cha6605_5953 [AFY96799.1]
  Cha6605_4677 [AFY95595.1]
  Cha6605_0301 [AFY91601.1]
  Cha6605_0855 [AFY92116.1]
  Cha6605_0857 [AFY92118.1]
  Cha6605_2391 [AFY93452.1]
  Cha6605_2833 [AFY93869.1]
  Cha6605_3243 [AFY94253.1]
  Cha6605_3244 [AFY94254.1]
  Cha6605_4676 [AFY95594.1]
  Cha6605_4684 [AFY95602.1]
  Cha6605_4687 [AFY95605.1]
GT5
  Cha6605_3888 (possible fragment) [AFY94856.1]
GT8
  Cha6605_3800 [AFY94771.1]
GT9
  Cha6605_0417 [AFY91712.1]
GT19
  Cha6605_3562 [AFY94551.1]
  Cha6605_3563 [AFY94552.1]
GT23
  Cha6605_2836 [AFY93872.1]
GT26
  Cha6605_2837 [AFY93873.1]
  Cha6605_4458 [AFY95389.1]
GT28
  Cha6605_4423 [AFY95356.1]
GT35
  Cha6605_0610 [AFY91888.1]
  Cha6605_3362 [AFY94364.1]
GT39
  Cha6605_3972 [AFY94934.1]
GT41
  Cha6605_2753 [AFY93792.1]
  Cha6605_2754 [AFY93793.1]
GT51
  Cha6605_0345 [AFY91644.1]
  Cha6605_0639 [AFY91916.1]
  Cha6605_1382 [AFY92560.1]
  Cha6605_5561 [AFY96437.1]
GT119
  Cha6605_0766 [AFY92035.1]
  Cha6605_5439 [AFY96325.1]
GT121
  Cha6605_0555 [AFY91838.1]
  Cha6605_1658 [AFY92799.1]
  Cha6605_3240 [AFY94250.1]
GTnc
  Cha6605_0302 [AFY91602.1]
  Cha6605_3190 [AFY94202.1]
  Cha6605_3241 [AFY94251.1]
  Cha6605_5952 [AFY96798.1]
CE4
  Cha6605_0875 [AFY92136.1]
  Cha6605_3456 [AFY94448.1]
CE9
  Cha6605_3443 [AFY94435.1]
CE11
  Cha6605_3566 [AFY94555.1]
CBM20
  Cha6605_1275 [AFY92478.1]
CBM48+GH13
  Cha6605_3114 [AFY94136.1]
  Cha6605_6078 [AFY96915.1]
CBMnc+GH13
  Cha6605_5308 [AFY96195.1]